Organism: Corynebacterium testudinoris. Proteins placed by automatic annotation (unreviewed entries).

Sub-pathway: (S)-tetrahydrodipicolinate from L-aspartate
Step 1 of 4: aspartate kinase (EC 2.7.2.4). Genes: lysC (CTEST_01060, A0A0G3H4N6)
  L-aspartate + ATP = 4-phospho-L-aspartate + ADP [RHEA:23776]
Step 2 of 4: aspartate-semialdehyde dehydrogenase (EC 1.2.1.11). Genes: asd (CTEST_01065, A0A0G3H2R6)
  L-aspartate 4-semialdehyde + phosphate + NADP(+) = 4-phospho-L-aspartate + NADPH + H(+) [RHEA:24284]
Step 3 of 4: 4-hydroxy-tetrahydrodipicolinate synthase (EC 4.3.3.7). Genes: dapA (CTEST_07940, A0A0G3HAS1)
  L-aspartate 4-semialdehyde + pyruvate = (2S,4S)-4-hydroxy-2,3,4,5-tetrahydrodipicolinate + H2O + H(+) [RHEA:34171]
Step 4 of 4: 4-hydroxy-tetrahydrodipicolinate reductase (EC 1.17.1.8). Genes: dapB (CTEST_07950, A0A0G3H8D7)
  (S)-2,3,4,5-tetrahydrodipicolinate + NADP(+) + H2O = (2S,4S)-4-hydroxy-2,3,4,5-tetrahydrodipicolinate + NADPH + H(+) [RHEA:35331]
  (S)-2,3,4,5-tetrahydrodipicolinate + NAD(+) + H2O = (2S,4S)-4-hydroxy-2,3,4,5-tetrahydrodipicolinate + NADH + H(+) [RHEA:35323]

Sub-pathway: DL-2,6-diaminopimelate from (S)-tetrahydrodipicolinate
Step 1 of 1: diaminopimelate dehydrogenase (EC 1.4.1.16). Genes: ddh (CTEST_11385, A0A0G3HAC1)
  meso-2,6-diaminopimelate + NADP(+) + H2O = (S)-2-amino-6-oxoheptanedioate + NH4(+) + NADPH + H(+) [RHEA:13561]

Sub-pathway: LL-2,6-diaminopimelate from (S)-tetrahydrodipicolinate (succinylase route)
Step 1 of 3: 2,3,4,5-tetrahydropyridine-2,6-dicarboxylate N-succinyltransferase (EC 2.3.1.117). Genes: dapD (CTEST_04850, A0A0G3HB74)
  (S)-2,3,4,5-tetrahydrodipicolinate + succinyl-CoA + H2O = (S)-2-succinylamino-6-oxoheptanedioate + CoA [RHEA:17325]

Sub-pathway: DL-2,6-diaminopimelate from LL-2,6-diaminopimelate
Step 1 of 1: diaminopimelate epimerase (EC 5.1.1.7). Genes: dapF (CTEST_07810, A0A0G3HCU2)
  (2S,6S)-2,6-diaminopimelate = meso-2,6-diaminopimelate [RHEA:15393]

Sub-pathway: L-lysine from DL-2,6-diaminopimelate
Step 1 of 1: diaminopimelate decarboxylase (EC 4.1.1.20). Genes: lysA (CTEST_05195, A0A0G3H6V2)
  meso-2,6-diaminopimelate + H(+) = L-lysine + CO2 [RHEA:15101]

Pathway: L-lysine biosynthesis via DAP pathway (amino-acid biosynthesis) in Corynebacterium testudinoris.
